# Oxidative phosphorylation - Candidatus Absconditicoccus praedator
KEGG pathway aprd00190
Organism: Candidatus Absconditicoccus praedator (Prokaryotes > Bacteria > Bacteria incertae sedis > Absconditicoccus)
Genes are placed on KEGG's reference pathway by orthology. The organism may not use every step.
Class: Metabolism > Energy metabolism

[Genes]
  HLG78_04705: F0F1 ATP synthase subunit alpha [K02111; EC 7.1.2.2, 7.2.2.1]
  HLG78_03710: F0F1 ATP synthase subunit beta [K02112; EC 7.1.2.2, 7.2.2.1]
  atpG (HLG78_02475): ATP synthase F1 subunit gamma [K02115]
  HLG78_05185: F0F1 ATP synthase subunit epsilon [K02114]
  HLG78_04685: F0F1 ATP synthase subunit A [K02108]
  HLG78_04695: hypothetical protein [K02109]
  HLG78_04690: ATP F0F1 synthase subunit C [K02110]
  HLG78_00095: inorganic diphosphatase [K01507; EC 3.6.1.1]
